LPERR06G07150 targets
Leersia perrieri, PlantRegMap

Method: promoter scan with the factor's binding motif, no further support

Genes with the motif in their promoter (668):
EPlLPEG00000000237, EPlLPEG00000000332, EPlLPEG00000000618, EPlLPEG00000000726, EPlLPEG00000000794, EPlLPEG00000001029, EPlLPEG00000001033, EPlLPEG00000001036, EPlLPEG00000001037, EPlLPEG00000001058, EPlLPEG00000001120, EPlLPEG00000001178, EPlLPEG00000001242, EPlLPEG00000001432, EPlLPEG00000001463, EPlLPEG00000001478, EPlLPEG00000001531, EPlLPEG00000001549, EPlLPEG00000001572, EPlLPEG00000001769, EPlLPEG00000001788, EPlLPEG00000001912, EPlLPEG00000001913, LPERR01G00390, LPERR01G00790,
LPERR01G00800, LPERR01G02700, LPERR01G04460, LPERR01G04650, LPERR01G04690, LPERR01G04940, LPERR01G06210, LPERR01G06280, LPERR01G08170, LPERR01G09610, LPERR01G09870, LPERR01G10320, LPERR01G10330, LPERR01G11520, LPERR01G11770, LPERR01G12200, LPERR01G12480, LPERR01G12500, LPERR01G14810, LPERR01G15390, LPERR01G15600, LPERR01G16140, LPERR01G16210, LPERR01G16310, LPERR01G17510,
LPERR01G17700, LPERR01G17710, LPERR01G17750, LPERR01G17900, LPERR01G18190, LPERR01G18760, LPERR01G19210, LPERR01G19650, LPERR01G19660, LPERR01G21380, LPERR01G21460, LPERR01G22970, LPERR01G23420, LPERR01G24580, LPERR01G25210, LPERR01G26390, LPERR01G26420, LPERR01G27440, LPERR01G27500, LPERR01G28380, LPERR01G28410, LPERR01G28670, LPERR01G29080, LPERR01G29600, LPERR01G29780,
LPERR01G30680, LPERR01G32500, LPERR01G32910, LPERR01G33780, LPERR01G34630, LPERR01G34750, LPERR01G35990, LPERR01G37340, LPERR01G38140, LPERR01G39780, LPERR01G40010, LPERR01G40160, LPERR02G00520, LPERR02G01080, LPERR02G01300, LPERR02G01550, LPERR02G01570, LPERR02G01920, LPERR02G02130, LPERR02G02700, LPERR02G03010, LPERR02G03320, LPERR02G03390, LPERR02G03510, LPERR02G03700,
LPERR02G04660, LPERR02G04840, LPERR02G04890, LPERR02G05160, LPERR02G05240, LPERR02G05450, LPERR02G05510, LPERR02G06110, LPERR02G06280, LPERR02G06540, LPERR02G06660, LPERR02G07020, LPERR02G07440, LPERR02G07450, LPERR02G09120, LPERR02G09210, LPERR02G10160, LPERR02G10460, LPERR02G10540, LPERR02G10660, LPERR02G10950, LPERR02G11590, LPERR02G11710, LPERR02G12150, LPERR02G12300,
LPERR02G12510, LPERR02G14080, LPERR02G14480, LPERR02G15110, LPERR02G15980, LPERR02G16460, LPERR02G18880, LPERR02G19190, LPERR02G19390, LPERR02G20400, LPERR02G20520, LPERR02G22570, LPERR02G22950, LPERR02G23500, LPERR02G23900, LPERR02G24200, LPERR02G24370, LPERR02G25020, LPERR02G27370, LPERR02G27930, LPERR02G28070, LPERR02G28180, LPERR02G28220, LPERR02G28230, LPERR02G28700,
LPERR02G29430, LPERR02G29610, LPERR02G30690, LPERR02G31090, LPERR02G31480, LPERR02G31860, LPERR03G00160, LPERR03G00720, LPERR03G01150, LPERR03G02830, LPERR03G02970, LPERR03G03730, LPERR03G03900, LPERR03G04040, LPERR03G04190, LPERR03G05320, LPERR03G05440, LPERR03G05690, LPERR03G05930, LPERR03G06640, LPERR03G06670, LPERR03G07760, LPERR03G07770, LPERR03G08220, LPERR03G08900,
LPERR03G09780, LPERR03G11510, LPERR03G11520, LPERR03G13600, LPERR03G13870, LPERR03G14010, LPERR03G14170, LPERR03G14750, LPERR03G14780, LPERR03G16190, LPERR03G16250, LPERR03G16530, LPERR03G17180, LPERR03G17620, LPERR03G17680, LPERR03G18070, LPERR03G18580, LPERR03G18790, LPERR03G18840, LPERR03G19100, LPERR03G19550, LPERR03G20260, LPERR03G20350, LPERR03G21170, LPERR03G21610,
LPERR03G22630, LPERR03G22670, LPERR03G22970, LPERR03G23420, LPERR03G23470, LPERR03G23870, LPERR03G23880, LPERR03G24810, LPERR03G25110, LPERR03G26100, LPERR03G26130, LPERR03G26580, LPERR03G27220, LPERR03G27230, LPERR03G28170, LPERR03G28550, LPERR03G28590, LPERR03G28630, LPERR03G29680, LPERR03G30880, LPERR03G30930, LPERR03G31380, LPERR03G31390, LPERR03G31620, LPERR03G31970,
LPERR03G33900, LPERR03G34240, LPERR03G34300, LPERR03G34370, LPERR03G34630, LPERR03G34660, LPERR03G34870, LPERR03G35520, LPERR03G35610, LPERR04G00890, LPERR04G00970, LPERR04G01140, LPERR04G01160, LPERR04G01400, LPERR04G01410, LPERR04G01840, LPERR04G02280, LPERR04G02290, LPERR04G02510, LPERR04G02860, LPERR04G04420, LPERR04G06090, LPERR04G06100, LPERR04G06130, LPERR04G07140,
LPERR04G07270, LPERR04G07390, LPERR04G07540, LPERR04G07570, LPERR04G07700, LPERR04G07710, LPERR04G08320, LPERR04G10100, LPERR04G10640, LPERR04G11080, LPERR04G13320, LPERR04G13700, LPERR04G14220, LPERR04G14830, LPERR04G15170, LPERR04G16470, LPERR04G17390, LPERR04G17680, LPERR04G18050, LPERR04G18310, LPERR04G19680, LPERR04G20430, LPERR04G20590, LPERR04G20600, LPERR04G22290,
LPERR04G22500, LPERR04G22730, LPERR04G23550, LPERR04G23570, LPERR04G24150, LPERR04G24260, LPERR04G24370, LPERR04G24690, LPERR04G24700, LPERR04G24810, LPERR04G25190, LPERR04G25230, LPERR04G25820, LPERR04G25860, LPERR05G00400, LPERR05G00910, LPERR05G01530, LPERR05G02780, LPERR05G02830, LPERR05G03150, LPERR05G03260, LPERR05G03630, LPERR05G03670, LPERR05G06550, LPERR05G06560,
LPERR05G06890, LPERR05G07440, LPERR05G08250, LPERR05G08540, LPERR05G08590, LPERR05G08790, LPERR05G09700, LPERR05G11340, LPERR05G11610, LPERR05G11860, LPERR05G13060, LPERR05G13140, LPERR05G13200, LPERR05G13270, LPERR05G13730, LPERR05G13900, LPERR05G13910, LPERR05G14470, LPERR05G15470, LPERR05G15640, LPERR05G15890, LPERR05G16130, LPERR05G16870, LPERR05G17190, LPERR05G17330,
LPERR05G17440, LPERR05G17510, LPERR05G17910, LPERR05G18100, LPERR05G18530, LPERR05G18590, LPERR05G19290, LPERR05G19670, LPERR05G19830, LPERR05G20210, LPERR05G20740, LPERR05G21640, LPERR05G22110, LPERR05G22470, LPERR05G22690, LPERR05G23040, LPERR05G23090, LPERR05G23490, LPERR06G00540, LPERR06G02320, LPERR06G02590, LPERR06G03540, LPERR06G04170, LPERR06G05150, LPERR06G05270,
LPERR06G05470, LPERR06G06290, LPERR06G06420, LPERR06G08300, LPERR06G08570, LPERR06G08590, LPERR06G08710, LPERR06G08730, LPERR06G09030, LPERR06G09560, LPERR06G10220, LPERR06G10820, LPERR06G10950, LPERR06G11330, LPERR06G11470, LPERR06G11510, LPERR06G11520, LPERR06G11650, LPERR06G12220, LPERR06G12280, LPERR06G12420, LPERR06G12500, LPERR06G12520, LPERR06G12880, LPERR06G13290,
LPERR06G13370, LPERR06G13690, LPERR06G13990, LPERR06G14410, LPERR06G14450, LPERR06G14670, LPERR06G14820, LPERR06G15040, LPERR06G15510, LPERR06G15560, LPERR06G15580, LPERR06G15680, LPERR06G17400, LPERR06G17520, LPERR06G17700, LPERR06G17830, LPERR06G17940, LPERR06G18030, LPERR06G18890, LPERR06G19350, LPERR06G19380, LPERR06G19800, LPERR06G20560, LPERR06G20600, LPERR06G21340,
LPERR06G21420, LPERR06G22590, LPERR06G22680, LPERR06G22830, LPERR06G23000, LPERR06G23050, LPERR06G23080, LPERR07G00620, LPERR07G00670, LPERR07G00690, LPERR07G00940, LPERR07G01370, LPERR07G02200, LPERR07G02400, LPERR07G03130, LPERR07G03470, LPERR07G03680, LPERR07G04170, LPERR07G04310, LPERR07G04990, LPERR07G05420, LPERR07G05900, LPERR07G06230, LPERR07G06260, LPERR07G06690,
LPERR07G07320, LPERR07G08540, LPERR07G08770, LPERR07G08870, LPERR07G08970, LPERR07G09030, LPERR07G09460, LPERR07G10190, LPERR07G12030, LPERR07G12080, LPERR07G12330, LPERR07G13290, LPERR07G13970, LPERR07G15660, LPERR07G15880, LPERR07G16610, LPERR07G17810, LPERR07G18290, LPERR07G18830, LPERR07G19690, LPERR07G20660, LPERR07G21050, LPERR07G21230, LPERR07G21250, LPERR07G21580,
LPERR07G22190, LPERR07G22270, LPERR07G22530, LPERR07G22710, LPERR07G23360, LPERR07G23670, LPERR07G24050, LPERR07G24090, LPERR07G24240, LPERR08G00130, LPERR08G00500, LPERR08G00640, LPERR08G00720, LPERR08G02660, LPERR08G03420, LPERR08G03860, LPERR08G04680, LPERR08G05060, LPERR08G05580, LPERR08G05750, LPERR08G06190, LPERR08G06540, LPERR08G06680, LPERR08G07090, LPERR08G07260,
LPERR08G07360, LPERR08G07580, LPERR08G07790, LPERR08G08760, LPERR08G08960, LPERR08G09300, LPERR08G09390, LPERR08G09440, LPERR08G10380, LPERR08G10830, LPERR08G10950, LPERR08G11560, LPERR08G11600, LPERR08G11750, LPERR08G13000, LPERR08G13030, LPERR08G13390, LPERR08G13410, LPERR08G13530, LPERR08G13710, LPERR08G13980, LPERR08G14100, LPERR08G14770, LPERR08G15320, LPERR08G15450,
LPERR08G15630, LPERR08G16610, LPERR08G17130, LPERR08G17410, LPERR08G17740, LPERR08G17830, LPERR08G17860, LPERR08G19200, LPERR08G19990, LPERR08G20670, LPERR08G20680, LPERR09G00010, LPERR09G00560, LPERR09G01190, LPERR09G01610, LPERR09G01970, LPERR09G02220, LPERR09G02230, LPERR09G02510, LPERR09G03250, LPERR09G03480, LPERR09G04250, LPERR09G04450, LPERR09G04570, LPERR09G05580,
LPERR09G05760, LPERR09G06410, LPERR09G06720, LPERR09G06730, LPERR09G07260, LPERR09G07770, LPERR09G08270, LPERR09G08600, LPERR09G08690, LPERR09G10940, LPERR09G11730, LPERR09G11760, LPERR09G11900, LPERR09G12130, LPERR09G12370, LPERR09G13440, LPERR09G13520, LPERR09G13590, LPERR09G14180, LPERR09G15170, LPERR09G15200, LPERR09G15210, LPERR09G15570, LPERR09G15790, LPERR09G16470,
LPERR10G00170, LPERR10G00910, LPERR10G01330, LPERR10G01750, LPERR10G01890, LPERR10G03220, LPERR10G03910, LPERR10G04110, LPERR10G04260, LPERR10G04730, LPERR10G05180, LPERR10G05660, LPERR10G05830, LPERR10G05890, LPERR10G05960, LPERR10G05970, LPERR10G07080, LPERR10G07400, LPERR10G07970, LPERR10G09300, LPERR10G09580, LPERR10G09970, LPERR10G10160, LPERR10G10530, LPERR10G10640,
LPERR10G10830, LPERR10G12140, LPERR10G12190, LPERR10G12720, LPERR10G12770, LPERR10G13030, LPERR10G13090, LPERR10G13110, LPERR10G14040, LPERR10G14180, LPERR10G15530, LPERR11G00010, LPERR11G00270, LPERR11G00280, LPERR11G00340, LPERR11G01190, LPERR11G02590, LPERR11G03210, LPERR11G04460, LPERR11G05180, LPERR11G05190, LPERR11G05930, LPERR11G05980, LPERR11G06340, LPERR11G06590,
LPERR11G06910, LPERR11G07730, LPERR11G07790, LPERR11G08480, LPERR11G08690, LPERR11G09340, LPERR11G09760, LPERR11G09970, LPERR11G10180, LPERR11G10300, LPERR11G10490, LPERR11G10990, LPERR11G11010, LPERR11G11180, LPERR11G11300, LPERR11G11460, LPERR11G12280, LPERR11G12320, LPERR11G13150, LPERR11G13420, LPERR11G14510, LPERR11G16870, LPERR11G17600, LPERR11G18320, LPERR11G18360,
LPERR11G18770, LPERR11G18860, LPERR11G19040, LPERR11G20100, LPERR12G00270, LPERR12G00310, LPERR12G00870, LPERR12G03120, LPERR12G03250, LPERR12G03510, LPERR12G04210, LPERR12G04220, LPERR12G04790, LPERR12G04930, LPERR12G05100, LPERR12G05900, LPERR12G06090, LPERR12G06170, LPERR12G06390, LPERR12G06800, LPERR12G06810, LPERR12G07030, LPERR12G07180, LPERR12G07580, LPERR12G07810,
LPERR12G08600, LPERR12G09870, LPERR12G10080, LPERR12G11300, LPERR12G11320, LPERR12G11920, LPERR12G12200, LPERR12G12240, LPERR12G13310, LPERR12G14260, LPERR12G14450, LPERR12G15020, LPERR12G15770, LPERR12G15890, LPERR12G16080, LPERR12G16090, LPERR12G16300, MLO
